Organism: Davidia involucrata
Source: MapMan bin assignment (PLAZA 5.0)

Genes assigned to this bin (11):
Dinv14867, Dinv03823, Dinv30742, Dinv30909, Dinv24477, Dinv32218, Dinv12928, Dinv33985, Dinv25261, Dinv18354, Dinv16761

MapMan bin: Multi-process regulation > UPR (Unfolded Protein Response) signalling > IRE1-bZIP60 pathway > regulatory mediator (SVB)
Identifier: 27.11.1.3
Parent bin: Multi-process regulation > UPR (Unfolded Protein Response) signalling > IRE1-bZIP60 pathway
